A KEGG organism pathway
Organism: Malus sylvestris (European crab apple) (Eukaryotes > Plants > Eudicots > Rose family)
Genes are placed on KEGG's reference pathway by orthology. The organism may not use every step.

## Interactions and regulation (reference wiring, genes placed by orthology)
LOC126582493 group (LOC126582493, LOC126592655, LOC126596130, LOC126606689, LOC126619893, LOC126630766) changes state to Phosphatidylserine.
LOC126596685/LOC126601429 phosphorylates LOC126591037/LOC126616182.
LOC126591037/LOC126616182 indirectly induces expression of LOC126603298/LOC126632425.
LOC126586590 group (LOC126586590, LOC126594535, LOC126601581, LOC126620822, LOC126627644, LOC126629990, LOC126634039) binds SETH5 group (SETH5, VCL1, LOC126611327, LOC126634600, LOC126599343, LOC126610827, LOC126629983).
S-Adenosyl-L-methionine activates LOC126593285/LOC126619004.
LOC126593285/LOC126619004 indirectly inhibits IBR5.
IBR5 inhibits LOC126591037/LOC126616182.
VCL1 group (VCL1, LOC126611327, LOC126634600, LOC126599343, LOC126610827, LOC126629983, LOC126590959, LOC126604815, LOC126589728, LOC126614197) binds 126583805 [RAB7A] group (126583805 [RAB7A], 126586389 [RAB7A], 126601972 [RAB7A], 126610832 [RAB7A]).

## Genes
LOC126581850 (126581850): triacylglycerol lipase 2-like [K01052; EC 3.1.1.13]
LIP1 (126585767): triacylglycerol lipase 1 [K01052; EC 3.1.1.13]
LOC126609599 (126609599): triacylglycerol lipase 2-like [K01052; EC 3.1.1.13]
LOC126611631 (126611631): triacylglycerol lipase 2-like [K01052; EC 3.1.1.13]
LOC126611632 (126611632): triacylglycerol lipase 2-like [K01052; EC 3.1.1.13]
126629713: arginase [K01476; EC 3.5.3.1]
126621013: ornithine decarboxylase-like [K01581; EC 4.1.1.17]
LOC126596685 (126596685): mitogen-activated protein kinase kinase 6 [K04368; EC 2.7.12.2]
LOC126601429 (126601429): mitogen-activated protein kinase kinase 6-like [K04368; EC 2.7.12.2]
LOC126591037 (126591037): mitogen-activated protein kinase homolog NTF6 [K04371; EC 2.7.11.24]
LOC126616182 (126616182): mitogen-activated protein kinase homolog NTF6-like [K04371; EC 2.7.11.24]
126587108: rac-like GTP-binding protein ARAC3 [K04392]
126599300: rac-like GTP-binding protein ARAC8 [K04392]
126602385: rac-like GTP-binding protein ARAC5 [K04392]
126624761: rac-like GTP-binding protein 5 [K04392]
126626230: rac-like GTP-binding protein 3 [K04392]
126629125: rac-like GTP-binding protein RAC2 isoform X1 [K04392]
126631658: rac-like GTP-binding protein ARAC5 [K04392]
IBR5 (126581855): protein-tyrosine-phosphatase IBR5-like [K04459; EC 3.1.3.16, 3.1.3.48]
LOC126624296 (126624296): sphingosine kinase 1-like [K04718; EC 2.7.1.91]
LOC126603298 (126603298): P-type Ca2+ transporter type 2A [K05853; EC 7.2.2.10]
LOC126632425 (126632425): P-type Ca2+ transporter type 2A [K05853; EC 7.2.2.10]
LOC126586590 (126586590): Ras-related protein Rab-5A [K07887]
LOC126594535 (126594535): Ras-related protein Rab-5A [K07887]
LOC126601581 (126601581): Ras-related protein Rab-5A [K07887]
LOC126620822 (126620822): Ras-related protein Rab-5A [K07887]
LOC126627644 (126627644): Ras-related protein Rab-5A [K07887]
LOC126629990 (126629990): Ras-related protein Rab-5A [K07887]
LOC126634039 (126634039): Ras-related protein Rab-5A [K07887]
126583805: ras-related protein Rab7-like [K07897; EC 3.6.5.2]
126586389: ras-related protein Rab7-like [K07897; EC 3.6.5.2]
126601972: ras-related protein Rab7-like isoform X1 [K07897; EC 3.6.5.2]
126610832: ras-related protein Rab7 [K07897; EC 3.6.5.2]
LOC126582493 (126582493): phospholipid-transporting ATPase 1-like isoform X1 [K14802; EC 7.6.2.1]
LOC126592655 (126592655): phospholipid-transporting ATPase 1-like [K14802; EC 7.6.2.1]
LOC126596130 (126596130): phospholipid-transporting ATPase 3-like isoform X1 [K14802; EC 7.6.2.1]
LOC126606689 (126606689): phospholipid-transporting ATPase 3-like [K14802; EC 7.6.2.1]
LOC126619893 (126619893): phospholipid-transporting ATPase 1-like [K14802; EC 7.6.2.1]
LOC126630766 (126630766): phospholipid-transporting ATPase 1-like isoform X1 [K14802; EC 7.6.2.1]
LOC126593285 (126593285): PWWP domain-containing protein 1-like [K17398; EC 2.1.1.37]
LOC126619004 (126619004): PWWP domain-containing protein 1-like [K17398; EC 2.1.1.37]
SETH5 (126629811): vacuolar protein sorting-associated protein 8 [K20178]
LOC126611327 (126611327): vacuolar protein sorting-associated protein 11 [K20179]
LOC126634600 (126634600): vacuolar protein sorting-associated protein 11 [K20179]
VCL1 (126611158): vacuolar protein sorting-associated protein 16 [K20180]
LOC126599343 (126599343): vacuolar protein sorting-associated protein 18 [K20181]
LOC126610827 (126610827): vacuolar protein sorting-associated protein 18 [K20181]
LOC126629983 (126629983): vacuolar protein sorting-associated protein 33A [K20182]
LOC126590959 (126590959): Vam6/Vps39-like protein vacuolar protein sorting-associated protein 39 [K20183]
LOC126604815 (126604815): Vam6/Vps39-like protein vacuolar protein sorting-associated protein 39 [K20183]
LOC126589728 (126589728): vacuolar protein sorting-associated protein 41 [K20184]
LOC126614197 (126614197): vacuolar protein sorting-associated protein 41 [K20184]

The pathway described above: Efferocytosis - Malus sylvestris (European crab apple)
KEGG pathway msyl04148
Class: Cellular Processes > Transport and catabolism
